One subsystem of 1853130.6 (emmamglass/ProbioticsAndWomensHealth), a genome-scale metabolic model of Pseudomonas silesiensis: 6 reactions and 5 genes.
The model file names no subsystems; reactions are grouped by the subsystem or pathway that their identifiers have in BiGG, VMH, KEGG or MetaCyc, so a group may be only a fragment of its pathway.
Gene identifiers with a prefix, such as sch:Sphch_3450, appear to be sequence matches in KEGG and can belong to other species.

1. 5,6-EET hydrolase, EC 3.3.2.10
   5,6-DHET => 5,6-EET + H2O  (cytosol)
   Genes: sch:Sphch_3450

2. 11,12-EET hydrolase, EC 3.3.2.10
   11,12-DHET => 11,12-EET + H2O  (cytosol)
   Genes: sch:Sphch_3450

3. 8,9-EET hydrolase, EC 3.3.2.10
   8,9-DHET => 8,9-EET + H2O  (cytosol)
   Genes: sch:Sphch_3450

4. 14,15-EET hydrolase, EC 3.3.2.10
   14,15-DHET => 14,15-EET + H2O  (cytosol)
   Genes: sch:Sphch_3450

5. Glutathione: 15-HPETE oxidoreductase, EC 1.11.1.9
   15(S)-HPETE + 2 GSH => 15(S)-HETE + H2O + Oxidized glutathione  (cytosol)
   Genes: psil:PMA3_07075 or psil:PMA3_21050 or txi:TH3_10250 or psil:PMA3_24935

6. Glutathione: 5-HPETE oxidoreductase, EC 1.11.1.9
   5(S)-HPETE + 2 GSH => 5-HETE + H2O + Oxidized glutathione  (cytosol)
   Genes: psil:PMA3_07075 or psil:PMA3_21050 or txi:TH3_10250 or psil:PMA3_24935

Genes: sch:Sphch_3450, psil:PMA3_07075, psil:PMA3_21050, txi:TH3_10250, psil:PMA3_24935

Subsystem: Arachidonic acid metabolism